A KEGG organism pathway
Organism: Streptomyces solicamelliae (Prokaryotes > Bacteria > Actinomycetota > Streptomyces)
The steps and any description are KEGG's general ones. This genome's genes are matched to them by orthology.

[Reactions]
Acetyl-CoA => Malonyl-CoA. ATP + Acetyl-CoA + HCO3- <=> ADP + Orthophosphate + Malonyl-CoA (R00742, EC 6.4.1.2). Catalysed by acetyl-CoA/propionyl-CoA/long-chain acyl-CoA carboxylase, biotin carboxylase, biotin carboxyl carrier protein: ABZO31_20855.
Malonyl-CoA + Acyl-carrier protein => Malonyl-[acyl-carrier protein]. Malonyl-CoA + Acyl-carrier protein <=> CoA + Malonyl-[acyl-carrier protein] (R01626, EC 2.3.1.39). Catalysed by [acyl-carrier-protein] S-malonyltransferase: ABZO31_09820.
Long-chain trans-2-enoyl-[acyl-carrier protein] => Long-chain acyl-[acyl-carrier protein]. Long-chain acyl-[acyl-carrier protein] + NAD+ <=> Long-chain trans-2-enoyl-[acyl-carrier protein] + NADH + H+ (R13261, EC 1.3.1.118). Catalysed by meromycolic acid enoyl-[acyl-carrier protein] reductase: fabI (ABZO31_06730).
Very-long-chain trans-2-enoyl-[acyl-carrier protein] => Very-long-chain acyl-[acyl-carrier protein]. Very-long-chain acyl-[acyl-carrier protein] + NAD+ <=> Very-long-chain trans-2-enoyl-[acyl-carrier protein] + NADH + H+ (R13265, EC 1.3.1.118). Catalysed by meromycolic acid enoyl-[acyl-carrier protein] reductase: fabI.
Ultra-long-chain mono-unsaturated trans-2-enoyl-[acyl-carrier protein] => Ultra-long-chain mono-unsaturated acyl-[acyl-carrier protein]. Ultra-long-chain mono-unsaturated acyl-[acyl-carrier protein] + NAD+ <=> Ultra-long-chain mono-unsaturated trans-2-enoyl-[acyl-carrier protein] + NADH + H+ (R13269, EC 1.3.1.118). Catalysed by meromycolic acid enoyl-[acyl-carrier protein] reductase: fabI.
Ultra-long-chain di-unsaturated trans-2-enoyl-[acyl-carrier protein] => Ultra-long-chain di-unsaturated acyl-[acyl-carrier protein]. Ultra-long-chain di-unsaturated acyl-[acyl-carrier protein] + NAD+ <=> Ultra-long-chain di-unsaturated trans-2-enoyl-[acyl-carrier protein] + NADH + H+ (R13273, EC 1.3.1.118). Catalysed by meromycolic acid enoyl-[acyl-carrier protein] reductase: fabI.
Very-long-chain acyl-CoA => Very-long-chain alpha-carboxyacyl-CoA. ATP + Very-long-chain acyl-CoA + HCO3- <=> ADP + Orthophosphate + Very-long-chain alpha-carboxyacyl-CoA (R13256, EC 6.4.1.-). Catalysed by acetyl-CoA/propionyl-CoA/long-chain acyl-CoA carboxylase, biotin carboxylase, biotin carboxyl carrier protein: ABZO31_20855; propionyl-CoA/long-chain acyl-CoA carboxylase carboxyl transferase subunit: ABZO31_20900; acyl-CoA carboxylase epsilon subunit: ABZO31_11570, ABZO31_20895.
Apo-[acyl-carrier protein] => Acyl-carrier protein. CoA + Apo-[acyl-carrier protein] <=> Adenosine 3',5'-bisphosphate + Acyl-carrier protein (R01625, EC 2.7.8.7). Catalysed by holo-[acyl-carrier protein] synthase: ABZO31_11740, ABZO31_19935.

[Other genes on the map]
ABZO31_09830: acyl carrier protein [K02078]
acpP (ABZO31_25605): (GenBank) acyl carrier protein [K02078]
ABZO31_27790: acyl-ACP desaturase [K03921; EC 1.14.19.2, 1.14.19.11, 1.14.19.26]

Name of this pathway: Mycolic acid biosynthesis - Streptomyces solicamelliae
KEGG pathway ssoc00074
Class: Metabolism > Lipid metabolism
